# Lactococcus lactis L62

Carbohydrate-active enzymes of this genome, by CAZy family (locus or protein name [GenBank protein]).
Taxonomy ID: 1358
Lineage: cellular organisms; Bacteria; Bacillati; Bacillota; Bacilli; Lactobacillales; Streptococcaceae; Lactococcus
Glycoside Hydrolases (GH) in 37 proteins; GlycosylTransferases (GT) in 40 proteins; Carbohydrate Esterases (CE) in 5 proteins; Auxiliary Activitys (AA) in 1 proteins; Carbohydrate-Binding Modules (CBM) in 9 proteins

GH1 (6): D6124_000692 [XQO12705.1]; D6124_000996 [XQO12996.1]; D6124_002093 [XQO14027.1]; D6124_001379 [XQO13345.1]; D6124_002123 [XQO14056.1]; D6124_002747 (LacG) [XQO14761.1]
GH2 (1): D6124_000113 [XQO12181.1]
GH3 (1): D6124_001033 [XQO13030.1]
GH8 (1): D6124_001925 [XQO13868.1]
GH13 (5): D6124_002315 [XQO14238.1]; D6124_002126 [XQO14059.1]; D6124_002317 [XQO14240.1]; D6124_001869 [XQO13815.1]; D6124_002314 [XQO14237.1]
GH18+CBM5 (1): D6124_000081 [XQO12151.1]
GH20 (1): D6124_002127 [XQO14060.1]
GH23 (1): D6124_001154 [XQO13131.1]
GH25 (1): D6124_001763 [XQO13711.1]
GH31 (1): D6124_001283 [XQO13255.1]
GH38 (1): D6124_002131 [XQO14064.1]
GH65 (2): D6124_001009 [XQO13008.1]; D6124_002313 [XQO14236.1]
GH67 (1): D6124_001923 [XQO13866.1]
GH73 (2): D6124_002706 [XQO14618.1]; D6124_001999 [XQO13938.1]
GH73+CBM50+CBM50+CBM50 (2): D6124_000789 [XQO12797.1]; D6124_001074 [XQO13070.1]
GH77 (1): D6124_001231 [XQO13205.1]
GH85+CBM32 (1): D6124_002125 [XQO14058.1]
GH92 (1): D6124_002134 [XQO14067.1]
GH125 (1): D6124_002132 [XQO14065.1]
GH170 (2): D6124_000688 [XQO12701.1]; D6124_001753 [XQO13701.1]
GHnc (1): D6124_002628 [XQO14543.1]
GT1 (1): D6124_002530 [XQO14448.1]
GT2 (16): D6124_000732 [XQO12744.1]; D6124_000728 [XQO12740.1]; D6124_001617 [XQO13570.1]; D6124_000726 [XQO12738.1]; D6124_001884 [XQO13830.1]; D6124_000623 [XQO12640.1]; D6124_001432 [XQO13397.1]; D6124_000723 [XQO12735.1]; D6124_000716 [XQO12728.1]; D6124_002091 [XQO14025.1]; D6124_000727 [XQO12739.1]; D6124_002861 [XQO14700.1]; D6124_000725 [XQO12737.1]; D6124_000606 [XQO12623.1]; D6124_002858 [XQO14697.1]; D6124_001215 [XQO13189.1]
GT4 (14): D6124_002864 [XQO14703.1]; D6124_000719 [XQO12731.1]; D6124_002855 [XQO14694.1]; D6124_000294 [XQO12357.1]; D6124_000715 [XQO12727.1]; D6124_000721 [XQO12733.1]; D6124_002863 [XQO14702.1]; D6124_001479 [XQO13438.1]; D6124_002088 (Asp1) [XQO14022.1]; D6124_002848 [XQO14689.1]; D6124_000295 [XQO12358.1]; D6124_002859 [XQO14698.1]; D6124_000733 [XQO12745.1]; D6124_002089 (Asp1) [XQO14023.1]
GT5 (1): D6124_001234 (GlgA) [XQO13208.1]
GT28 (1): D6124_002220 (MurG) [XQO14149.1]
GT35 (1): D6124_001235 [XQO13209.1]
GT51 (3): D6124_001076 [XQO13072.1]; D6124_000965 [XQO12966.1]; D6124_000267 [XQO12330.1]
GT119 (2): D6124_001204 [XQO13179.1]; D6124_001451 [XQO13414.1]
GTnc (1): D6124_000722 [XQO12734.1]
CE4 (3): D6124_001924 [XQO13867.1]; D6124_000839 [XQO12844.1]; D6124_001216 [XQO13190.1]
CE9 (1): D6124_001973 (NagA) [XQO13913.1]
CE20 (1): D6124_001929 [XQO13871.1]
AA10 (1): D6124_000082 [XQO12152.1]
CBM13 (1): D6124_000738 [XQO12750.1]
CBM34+GH13 (2): D6124_002318 [XQO14241.1]; D6124_001236 [XQO13210.1]
CBM48+GH13 (1): D6124_000663 [XQO12677.1]
CBM50 (1): D6124_001473 [XQO13434.1]